Methionine biosynthesis in Mariniflexile TRM1-10

Genome GCF_003425985.1 (Bacteroidota); 7 of 10 orthologous groups present.

- ThrA, Homoserine dehydrogenase (COG0460; EC 1.1.1.3): CJ739_RS10410 (WP_117175033.1, 1133 aa), CJ739_RS17415 (WP_117177627.1, 814 aa)
- MetC, Cystathionine gamma-synthase (COG0626; EC 2.5.1.48): CJ739_RS10415 (WP_117175035.1, 388 aa), CJ739_RS18060 (WP_117177855.1, 399 aa)
- MET2, Homoserine O-acetyltransferase (COG2021; EC 2.3.1.31): CJ739_RS10410 (WP_117175033.1, 1133 aa)
- MetE, Methionine synthase II (cobalamin-independent) (COG0620; EC 2.1.1.14): CJ739_RS14565 (WP_117176592.1, 767 aa)
- MetH1, Methionine synthase I (cobalamin-dependent), methyltransferase domain (COG0646; EC 2.1.1.13): CJ739_RS10480 (WP_117175059.1, 337 aa)
- MetH2, Methionine synthase I, cobalamin-binding domain (COG1410; EC 2.1.1.13): CJ739_RS10485 (WP_117175061.1, 891 aa)
- MetK, S-adenosylmethionine synthetase (COG0192; EC 2.5.1.6): CJ739_RS10290 (WP_117174989.1, 417 aa)
Not found in this genome: MetA (COG1897), MET17 (COG2873), MetK2 (COG1812)
